MapMan bin: Vesicle trafficking > post-Golgi trafficking > target membrane fusion > membrane fusion complexes > Qbc-type SNARE components
Species: Erigeron canadensis
Database: MapMan bin assignment (PLAZA 5.0)
Identifier: 22.3.5.1.3
Parent bin: Vesicle trafficking > post-Golgi trafficking > target membrane fusion > membrane fusion complexes
Child terms with annotated genes: Vesicle trafficking > post-Golgi trafficking > target membrane fusion > membrane fusion complexes > Qbc-type SNARE components > SNAP25-group component (3)

Vesicle trafficking > post-Golgi trafficking > target membrane fusion > membrane fusion complexes > Qbc-type SNARE components > SNAP25-group component (3):
- ECA232G4101
- ECA247G2567
- ECA233G5201
